RNA biosynthesis > transcriptional regulation > NF-Y transcription factor complex > component NF-YA
Dioscorea dumetorum, MapMan bin assignment (PLAZA 5.0)

Identifier: 15.5.49.1
Parent bin: RNA biosynthesis > transcriptional regulation > NF-Y transcription factor complex

Genes assigned to this bin (8):
DDU272G0384, DDU273G0130, DDU439G0009, DDU440G0157, DDU509G0158, DDU693G0344, DDU801G0018, DDU893G0009
